Spermidine biosynthesis in Desulfobotulus mexicanus

Class: Amine and polyamine biosynthesis. Proteins placed by automatic annotation (unreviewed entries).

Sub-pathway: spermidine from putrescine
Step 1 of 1: spermidine synthase (EC 2.5.1.16). Genes: speE (FIM25_15790, A0A5S5MC84)
  S-adenosyl 3-(methylsulfanyl)propylamine + putrescine = S-methyl-5'-thioadenosine + spermidine + H(+) [RHEA:12721]
